MapMan bin: Coenzyme metabolism > FMN/FAD biosynthesis > bifunctional GTP cyclohydrolase II (RibA) and DHBP synthase (RibB)
Species: Sorghum bicolor
Database: MapMan bin assignment (PLAZA 5.0)
Identifier: 7.10.3
Parent bin: Coenzyme metabolism > FMN/FAD biosynthesis

Genes assigned to this bin (2):
- LOC8072615 (probable bifunctional riboflavin biosynthesis protein RIBA 2, chloroplastic)
- LOC8055385 (probable bifunctional riboflavin biosynthesis protein RIBA 1, chloroplastic)
